A KEGG organism pathway
Organism: Leuconostoc koreense (Prokaryotes > Bacteria > Bacilli > Leuconostoc)
The steps and any description are KEGG's general ones. This genome's genes are matched to them by orthology.
Only part of this genome's gene assignments is listed here.

## Reactions
- Enzyme N6-(dihydrolipoyl)lysine => Enzyme N6-(lipoyl)lysine. Enzyme N6-(dihydrolipoyl)lysine + NAD+ <=> Enzyme N6-(lipoyl)lysine + NADH + H+ (R07618, EC 1.8.1.4). Catalysed by dihydrolipoyl dehydrogenase: lpdA (FGL74_08220).

Name of this pathway: Lysine degradation - Leuconostoc koreense
KEGG pathway lkn00310
Class: Metabolism > Amino acid metabolism
